Organism: Chenopodium quinoa
Source: MapMan bin assignment (MapMan store resource 546)

Genes assigned to this bin (1):
- yp_009380142.1

MapMan bin: Photosynthesis > photophosphorylation > photosystem II > photosynthetic acclimation > non-photochemical quenching (NPQ) > qE/qZ-type quenching > regulatory protein (YCF10)
Identifier: 1.1.1.5.3.1.6
Parent bin: Photosynthesis > photophosphorylation > photosystem II > photosynthetic acclimation > non-photochemical quenching (NPQ) > qE/qZ-type quenching
